Organism: Pusillimonas noertemannii. Proteins placed by automatic annotation (unreviewed entries).

Sub-pathway: (S)-allantoin from urate
Step 3 of 3: 2-oxo-4-hydroxy-4-carboxy-5-ureidoimidazoline decarboxylase (EC 4.1.1.97). Genes: C7440_3017 (A0A2U1CKF8)
  5-hydroxy-2-oxo-4-ureido-2,5-dihydro-1H-imidazole-5-carboxylate + H(+) = (S)-allantoin + CO2 [RHEA:26301]

Pathway: urate degradation (purine metabolism) in Pusillimonas noertemannii.
